Organism: Kribbella pittospori. Proteins placed by automatic annotation (unreviewed entries).

Sub-pathway: isopentenyl diphosphate from 1-deoxy-D-xylulose 5-phosphate
Step 1 of 6: 1-deoxy-D-xylulose-5-phosphate reductoisomerase (EC 1.1.1.267). Genes: dxr (E0H73_04810, A0A4R0L0W9)
  2-C-methyl-D-erythritol 4-phosphate + NADP(+) = 1-deoxy-D-xylulose 5-phosphate + NADPH + H(+) [RHEA:13717]
Step 2 of 6: 2-C-methyl-D-erythritol 4-phosphate cytidylyltransferase (EC 2.7.7.60). Genes: ispD (E0H73_09500, A0A4R0KUB7)
  2-C-methyl-D-erythritol 4-phosphate + CTP + H(+) = 4-CDP-2-C-methyl-D-erythritol + diphosphate [RHEA:13429]
Step 3 of 6: 4-(cytidine 5'-diphospho)-2-C-methyl-D-erythritol kinase (EC 2.7.1.148). Genes: ispE (E0H73_32915, A0A4V2M9S1)
  4-CDP-2-C-methyl-D-erythritol + ATP = 4-CDP-2-C-methyl-D-erythritol 2-phosphate + ADP + H(+) [RHEA:18437]
Step 4 of 6: 2-C-methyl-D-erythritol 2,4-cyclodiphosphate synthase (EC 4.6.1.12). Genes: ispF (E0H73_09495, A0A4V2MBU7)
  4-CDP-2-C-methyl-D-erythritol 2-phosphate = 2-C-methyl-D-erythritol 2,4-cyclic diphosphate + CMP [RHEA:23864]
Step 5 of 6: (E)-4-hydroxy-3-methylbut-2-enyl-diphosphate synthase (flavodoxin) (EC 1.17.7.3). Genes: ispG (E0H73_04820, A0A4R0KZM9)
  (2E)-4-hydroxy-3-methylbut-2-enyl diphosphate + oxidized [flavodoxin] + H2O + 2 H(+) = 2-C-methyl-D-erythritol 2,4-cyclic diphosphate + reduced [flavodoxin] [RHEA:43604]
Step 6 of 6: 4-hydroxy-3-methylbut-2-enyl diphosphate reductase (EC 1.17.7.4). Genes: ispH (E0H73_21655, A0A4R0KLA0), ispH (E0H73_12755, A0A4R0KY33)
  isopentenyl diphosphate + 2 oxidized [2Fe-2S]-[ferredoxin] + H2O = (2E)-4-hydroxy-3-methylbut-2-enyl diphosphate + 2 reduced [2Fe-2S]-[ferredoxin] + 2 H(+) [RHEA:24488]
  dimethylallyl diphosphate + 2 oxidized [2Fe-2S]-[ferredoxin] + H2O = (2E)-4-hydroxy-3-methylbut-2-enyl diphosphate + 2 reduced [2Fe-2S]-[ferredoxin] + 2 H(+) [RHEA:24825]

Pathway: isopentenyl diphosphate biosynthesis via DXP pathway (isoprenoid biosynthesis) in Kribbella pittospori.
